Peptidoglycan biosynthesis in Rhizobium vallis

Class: Cell wall biogenesis. Proteins placed by automatic annotation (unreviewed entries).

Member: D-alanine--D-alanine ligase (EC 6.3.2.4). Genes: ddl (EFQ99_15990, A0A3S0QPA3), ddl (EFQ99_00865, A0A3S0RCF5)
  2 D-alanine + ATP = D-alanyl-D-alanine + ADP + phosphate + H(+) [RHEA:11224]
Member: UDP-N-acetylmuramate dehydrogenase (EC 1.3.1.98). Genes: murB (EFQ99_15980, A0A432PIT3)
  UDP-N-acetyl-alpha-D-muramate + NADP(+) = UDP-N-acetyl-3-O-(1-carboxyvinyl)-alpha-D-glucosamine + NADPH + H(+) [RHEA:12248]
Member: glutamate racemase (EC 5.1.1.3). Genes: murI (EFQ99_12555, A0A432PNH3)
  L-glutamate = D-glutamate [RHEA:12813]
Member: UDP-N-acetylmuramoyl-L-alanine--D-glutamate ligase (EC 6.3.2.9). Genes: murD (EFQ99_15960, A0A3S0SA93)
  UDP-N-acetyl-alpha-D-muramoyl-L-alanine + D-glutamate + ATP = UDP-N-acetyl-alpha-D-muramoyl-L-alanyl-D-glutamate + ADP + phosphate + H(+) [RHEA:16429]
Member: UDP-N-acetylglucosamine 1-carboxyvinyltransferase (EC 2.5.1.7). Genes: murA (EFQ99_05530, A0A3S0QWA2)
  phosphoenolpyruvate + UDP-N-acetyl-alpha-D-glucosamine = UDP-N-acetyl-3-O-(1-carboxyvinyl)-alpha-D-glucosamine + phosphate [RHEA:18681]
Member: UDP-N-acetylmuramate--L-alanine ligase (EC 6.3.2.8). Genes: murC (EFQ99_15975, A0A3S0QUP1)
  UDP-N-acetyl-alpha-D-muramate + L-alanine + ATP = UDP-N-acetyl-alpha-D-muramoyl-L-alanine + ADP + phosphate + H(+) [RHEA:23372]
Member: UDP-N-acetylmuramoyl-L-alanyl-D-glutamate--2,6-diaminopimelate ligase (EC 6.3.2.13). Genes: murE (EFQ99_15945, A0A432PJL7)
  UDP-N-acetyl-alpha-D-muramoyl-L-alanyl-D-glutamate + meso-2,6-diaminopimelate + ATP = UDP-N-acetyl-alpha-D-muramoyl-L-alanyl-gamma-D-glutamyl-meso-2,6-diaminopimelate + ADP + phosphate + H(+) [RHEA:23676]
Member: peptidoglycan glycosyltransferase (EC 2.4.99.28). Genes: mtgA (EFQ99_14020, A0A3S0QUY5), EFQ99_00300 (A0A3S0QY21), EFQ99_05605 (A0A3S0RB14), EFQ99_27800 (A0A3S0SMX0), EFQ99_21840 (A0A3S0SNR8), EFQ99_08780 (A0A432PQV3), pbpC (EFQ99_02030, A0A432PTK1)
  [GlcNAc-(1->4)-Mur2Ac(oyl-L-Ala-gamma-D-Glu-L-Lys-D-Ala-D-Ala)](n)-di-trans,octa-cis-undecaprenyl diphosphate + beta-D-GlcNAc-(1->4)-Mur2Ac(oyl-L-Ala-gamma-D-Glu-L-Lys-D-Ala-D-Ala)-di-trans,octa-cis-undecaprenyl diphosphate = [GlcNAc-(1->4)-Mur2Ac(oyl-L-Ala-gamma-D-Glu-L-Lys-D-Ala-D-Ala)](n+1)-di-trans,octa-cis-undecaprenyl diphosphate + di-trans,octa-cis-undecaprenyl diphosphate + H(+) [RHEA:23708]
Member: UDP-N-acetylmuramoyl-tripeptide--D-alanyl-D-alanine ligase (EC 6.3.2.10). Genes: murF (EFQ99_15950, A0A432PJI3)
  D-alanyl-D-alanine + UDP-N-acetyl-alpha-D-muramoyl-L-alanyl-gamma-D-glutamyl-meso-2,6-diaminopimelate + ATP = UDP-N-acetyl-alpha-D-muramoyl-L-alanyl-gamma-D-glutamyl-meso-2,6-diaminopimeloyl-D-alanyl-D-alanine + ADP + phosphate + H(+) [RHEA:28374]
Member: phospho-N-acetylmuramoyl-pentapeptide-transferase (EC 2.7.8.13). Genes: mraY (EFQ99_15955, A0A3S0TB38)
  UDP-N-acetyl-alpha-D-muramoyl-L-alanyl-gamma-D-glutamyl-meso-2,6-diaminopimeloyl-D-alanyl-D-alanine + di-trans,octa-cis-undecaprenyl phosphate = di-trans,octa-cis-undecaprenyl diphospho-N-acetyl-alpha-D-muramoyl-L-alanyl-D-glutamyl-meso-2,6-diaminopimeloyl-D-alanyl-D-alanine + UMP [RHEA:28386]
Member: undecaprenyldiphospho-muramoylpentapeptide beta-N-acetylglucosaminyltransferase (EC 2.4.1.227). Genes: murG (EFQ99_15970, A0A432PIM9)
  di-trans,octa-cis-undecaprenyl diphospho-N-acetyl-alpha-D-muramoyl-L-alanyl-D-glutamyl-meso-2,6-diaminopimeloyl-D-alanyl-D-alanine + UDP-N-acetyl-alpha-D-glucosamine = di-trans,octa-cis-undecaprenyl diphospho-[N-acetyl-alpha-D-glucosaminyl-(1->4)]-N-acetyl-alpha-D-muramoyl-L-alanyl-D-glutamyl-meso-2,6-diaminopimeloyl-D-alanyl-D-alanine + UDP + H(+) [RHEA:31227]
Other members. Genes: EFQ99_25810 (A0A3S0QSB6), EFQ99_00780 (A0A3S0QXR0), EFQ99_13215 (A0A3S0R9B8), EFQ99_15130 (A0A3S0R9V0), EFQ99_07160 (A0A3S0RBE9), EFQ99_21710 (A0A3S0SPE5), EFQ99_14385 (A0A3S0SQD7), EFQ99_09100 (A0A3S0ST42), EFQ99_27705 (A0A3S0T266), EFQ99_08360 (A0A3S0T7C2), EFQ99_11820 (A0A3S0TCP0), EFQ99_07155 (A0A3S0Y7B9), murJ (EFQ99_04585, A0A3S0Y9I2), EFQ99_27180 (A0A432PCT1), EFQ99_15785 (A0A432PJ28), EFQ99_09010 (A0A432PPP0), EFQ99_08355 (A0A432PQ57), EFQ99_01295 (A0A432PQW8)
